(S)-3-hydroxy-3-methylglutaryl-CoA degradation in Actinia tenebrosa

Class: Metabolic intermediate metabolism. Proteins placed by automatic annotation (unreviewed entries).

Sub-pathway: acetoacetate from (S)-3-hydroxy-3-methylglutaryl-CoA
Step 1 of 1: hydroxymethylglutaryl-CoA lyase (EC 4.1.3.4). Genes: LOC116290404 (A0A6P8HKR8)
  (3S)-3-hydroxy-3-methylglutaryl-CoA = acetoacetate + acetyl-CoA [RHEA:24404]
